A KEGG organism pathway
Organism: Methylocystis hydrogenophila (Prokaryotes > Bacteria > Alphaproteobacteria > Methylocystis)
The steps and any description are KEGG's general ones. This genome's genes are matched to them by orthology.

[Interactions and regulation (reference wiring, genes placed by orthology)]
  dnaA induces expression of BN69_3360 [podJ] and BN69_0347 [dnaB].
  BN69_3360 [podJ] binds BN69_3106 [pleC].
  BN69_3106 [pleC] inhibits BN69_0840 [divK]/BN69_1422 [divK] by dephosphorylation.
  BN69_3106 [pleC] binds BN69_3393 [divJ].
  BN69_0840 [divK]/BN69_1422 [divK] inhibits BN69_0891 [cckA].
  BN69_0891 [cckA] activates BN69_2786 [chpT] by phosphorylation.
  BN69_2786 [chpT] activates BN69_2791 [ctrA] by phosphorylation.
  BN69_2786 [chpT] inhibits BN69_3572 [cpdR] by phosphorylation.
  BN69_2791 [ctrA] induces expression of BN69_0840 [divK]/BN69_1422 [divK], BN69_0671 [ftsQ], BN69_0669 [ftsZ], BN69_0670 [ftsA], BN69_0678 [ftsW], murG, BN69_1953 [ccrM] and BN69_3569 [rcdA].
  BN69_2791 [ctrA] represses expression of BN69_3360 [podJ].
  BN69_3393 [divJ] activates BN69_0840 [divK]/BN69_1422 [divK] by phosphorylation.
  lon inhibits BN69_1953 [ccrM].
  The complex of clpP + clpX inhibits BN69_2791 [ctrA].
  The complex of clpP + clpX inhibits BN69_3572 [cpdR].

[Genes]
  lon (BN69_0771): Lon protease [K01338; EC 3.4.21.53]
  clpP (BN69_3197): ATP-dependent Clp protease proteolytic subunit [K01358; EC 3.4.21.92]
  dnaA (BN69_0001): Chromosomal replication initiator protein DnaA [K02313]
  BN69_0347: Replicative DNA helicase [K02314; EC 5.6.2.3]
  murG (BN69_0677): UDP-N-acetylglucosamine--N-acetylmuramyl-(pentapeptide) pyrophosphoryl-undecaprenol N-acetylglucosamine transferase transferase [K02563; EC 2.4.1.227]
  BN69_0669: Cell division protein ftsZ [K03531]
  clpX (BN69_0770): ATP-dependent Clp protease ATP-binding subunit ClpX [K03544]
  BN69_0678: Cell division protein FtsW [K03588; EC 2.4.99.28]
  BN69_0671: Cell division protein FtsQ [K03589]
  BN69_0670: Cell division protein FtsA [K03590]
  BN69_3106: Multi-sensor signal transduction histidine kinase [K07716; EC 2.7.13.3]
  BN69_3393: Multi-sensor signal transduction histidine kinase [K11357; EC 2.7.13.3]
  BN69_0840: Response regulator receiver protein [K11443]
  BN69_1422: Response regulator receiver protein [K11443]
  BN69_3141: Membrane-associated zinc metalloprotease [K11749; EC 3.4.24.-]
  BN69_1953: DNA methylase N-4/N-6 domain protein [K13581; EC 2.1.1.72]
  BN69_3360: localization factor PodJL [K13582]
  BN69_2791: Two component transcriptional regulator, winged helix family [K13584]
  BN69_0891: Multi-sensor hybrid histidine kinase [K13587; EC 2.7.13.3]
  BN69_2786: Conserved hypothetical protein [K13588]
  BN69_3572: Response regulator receiver protein [K13589]
  BN69_3569: regulator of CtrA degradation [K13592]

Name of this pathway: Cell cycle - Caulobacter - Methylocystis hydrogenophila
KEGG pathway msc04112
Class: Cellular Processes > Cell growth and death
